Pathway: Terpenoid backbone biosynthesis - Thermoanaerobacterium saccharolyticum
KEGG pathway tsh00900
Organism: Thermoanaerobacterium saccharolyticum (Prokaryotes > Bacteria > Clostridia > Thermoanaerobacterium)
Derived from the reference map by orthology, which does not show that the pathway is active here.
Class: Metabolism > Metabolism of terpenoids and polyketides

Terpenoids, also known as isoprenoids, are a large class of natural products consisting of isoprene (C5) units. There are two biosynthetic pathways, the mevalonate pathway and the non-mevalonate pathway or the MEP/DOXP pathway, for the terpenoid building blocks: isopentenyl diphosphate (IPP) and dimethylallyl diphosphate (DMAPP). The action of prenyltransferases then generates higher-order building blocks: geranyl diphosphate (GPP), farsenyl diphosphate (FPP), and geranylgeranyl diphosphate (GGPP), which are the precursors of monoterpenoids (C10), sesquiterpenoids (C15), and diterpenoids (C20), respectively. Condensation of these building blocks gives rise to the precursors of sterols (C30) and carotenoids (C40). The MEP/DOXP pathway is absent in higher animals and fungi, but in green plants the MEP/DOXP and mevalonate pathways co-exist in separate cellular compartments. The MEP/DOXP pathway, operating in the plastids, is responsible for the formation of essential oil monoterpenes and linalyl acetate, some sesquiterpenes, diterpenes, and carotenoids and phytol. The mevalonate pathway, operating in the cytosol, gives rise to triterpenes, sterols, and most sesquiterpenes.

## C5 isoprenoid biosynthesis, non-mevalonate pathway (module M00096, partly present)
Step 1: D-Glyceraldehyde 3-phosphate + Pyruvate <=> 1-Deoxy-D-xylulose 5-phosphate. Pyruvate + D-Glyceraldehyde 3-phosphate <=> 1-Deoxy-D-xylulose 5-phosphate + CO2 (R05636, EC 2.2.1.7). Catalysed by 1-deoxy-D-xylulose-5-phosphate synthase: Tsac_1923.
Step 2: 1-Deoxy-D-xylulose 5-phosphate => 2-C-Methyl-D-erythritol 4-phosphate. 2-C-Methyl-D-erythritol 4-phosphate + NADP+ <=> 1-Deoxy-D-xylulose 5-phosphate + NADPH + H+ (R05688, EC 1.1.1.267). Catalysed by 1-deoxy-D-xylulose-5-phosphate reductoisomerase: Tsac_1818.
Step 3: 2-C-Methyl-D-erythritol 4-phosphate => 4-(Cytidine 5'-diphospho)-2-C-methyl-D-erythritol. 2-C-Methyl-D-erythritol 4-phosphate + CTP <=> 4-(Cytidine 5'-diphospho)-2-C-methyl-D-erythritol + Diphosphate (R05633, EC 2.7.7.60). Catalysed by 2-C-methyl-D-erythritol 4-phosphate cytidylyltransferase: Tsac_0984.
Step 4: 4-(Cytidine 5'-diphospho)-2-C-methyl-D-erythritol => 2-Phospho-4-(cytidine 5'-diphospho)-2-C-methyl-D-erythritol. 4-(Cytidine 5'-diphospho)-2-C-methyl-D-erythritol + ATP <=> 2-Phospho-4-(cytidine 5'-diphospho)-2-C-methyl-D-erythritol + ADP (R05634, EC 2.7.1.148). Catalysed by 4-diphosphocytidyl-2-C-methyl-D-erythritol kinase: Tsac_0748.
Step 5: 2-Phospho-4-(cytidine 5'-diphospho)-2-C-methyl-D-erythritol => 2-C-Methyl-D-erythritol 2,4-cyclodiphosphate. 2-Phospho-4-(cytidine 5'-diphospho)-2-C-methyl-D-erythritol <=> 2-C-Methyl-D-erythritol 2,4-cyclodiphosphate + CMP (R05637, EC 4.6.1.12). Catalysed by 2-C-methyl-D-erythritol 2,4-cyclodiphosphate synthase: Tsac_0986.
Step 6: 2-C-Methyl-D-erythritol 2,4-cyclodiphosphate => 1-Hydroxy-2-methyl-2-butenyl 4-diphosphate. 2-C-Methyl-D-erythritol 2,4-cyclodiphosphate + 2 Reduced ferredoxin <=> 1-Hydroxy-2-methyl-2-butenyl 4-diphosphate + H2O + 2 Oxidized ferredoxin (R08689, EC 1.17.7.1). Catalysed by (E)-4-hydroxy-3-methylbut-2-enyl-diphosphate synthase: Tsac_1820. Alternatively: 1-Hydroxy-2-methyl-2-butenyl 4-diphosphate + H2O + Oxidized flavodoxin <=> 2-C-Methyl-D-erythritol 2,4-cyclodiphosphate + Reduced flavodoxin (R10859, EC 1.17.7.3). Catalysed by (E)-4-hydroxy-3-methylbut-2-enyl-diphosphate synthase: Tsac_1820.
Step 7: 1-Hydroxy-2-methyl-2-butenyl 4-diphosphate => Isopentenyl diphosphate. 1-Hydroxy-2-methyl-2-butenyl 4-diphosphate + 2 Reduced ferredoxin + 2 H+ <=> Isopentenyl diphosphate + 2 Oxidized ferredoxin + H2O (R05884, EC 1.17.7.4). Catalysed by 4-hydroxy-3-methylbut-2-en-1-yl diphosphate reductase: Tsac_1875.
Step 8: Isopentenyl diphosphate <=> Dimethylallyl diphosphate. Reaction R01123. No gene is listed for this step.

## C10-C20 isoprenoid biosynthesis, bacteria (module M00364, partly present)
Step 1: Dimethylallyl diphosphate + Isopentenyl diphosphate => Geranyl diphosphate. Dimethylallyl diphosphate + Isopentenyl diphosphate <=> Diphosphate + Geranyl diphosphate (R01658, EC 2.5.1.1). Catalysed by geranylgeranyl diphosphate synthase, type II: Tsac_1925.
Step 2: Geranyl diphosphate + Isopentenyl diphosphate => trans,trans-Farnesyl diphosphate. Geranyl diphosphate + Isopentenyl diphosphate <=> Diphosphate + trans,trans-Farnesyl diphosphate (R02003, EC 2.5.1.10). Catalysed by geranylgeranyl diphosphate synthase, type II: Tsac_1925.
Step 3: trans,trans-Farnesyl diphosphate + Isopentenyl diphosphate => Geranylgeranyl diphosphate. trans,trans-Farnesyl diphosphate + Isopentenyl diphosphate <=> Diphosphate + Geranylgeranyl diphosphate (R02061, EC 2.5.1.29). Catalysed by geranylgeranyl diphosphate synthase, type II: Tsac_1925.

## Further reactions
1-Hydroxy-2-methyl-2-butenyl 4-diphosphate => Dimethylallyl diphosphate. Dimethylallyl diphosphate + 2 Oxidized ferredoxin + H2O <=> 1-Hydroxy-2-methyl-2-butenyl 4-diphosphate + 2 Reduced ferredoxin + 2 H+ (R08210, EC 1.17.7.4). Catalysed by 4-hydroxy-3-methylbut-2-en-1-yl diphosphate reductase: Tsac_1875.
trans,trans-Farnesyl diphosphate => di-trans,poly-cis-Undecaprenyl diphosphate. trans,trans-Farnesyl diphosphate + 8 Isopentenyl diphosphate <=> di-trans,poly-cis-Undecaprenyl diphosphate + 8 Diphosphate (R06447, EC 2.5.1.31). Catalysed by undecaprenyl diphosphate synthase: Tsac_1816, Tsac_1995.
